A KEGG organism pathway
Organism: Trichosporon asahii var. asahii (Eukaryotes > Fungi > Basidiomycetes > Tremellomycetes)
Projected from a reference pathway through KEGG orthologs, so not all of it need apply to this organism.

Interactions and regulation (reference wiring, genes placed by orthology)
- Key: -> activation, -| inhibition, => induced expression, =| repressed expression, --- binding, -+- dissociation, ..> indirect effect, -/- lost interaction, ... state change.
- A1Q1_01947 [VAMP4] -> A1Q1_03853 [STX1B_2_3]
- A1Q1_01947 [VAMP4] -> A1Q1_07828 [STX16]
- A1Q1_01820 [BET1] -> the complex of A1Q1_07734 [SEC22] + A1Q1_06171 [GOSR2] + A1Q1_00445 [STX5]
- A1Q1_07734 [SEC22] -> A1Q1_05861 [STX18]

Genes
- A1Q1_03853: syntaxin [K08486]
- A1Q1_07828: t-SNARE [K08489]
- A1Q1_00445: integral membrane protein sed5 [K08490]
- A1Q1_05861: hypothetical protein [K08492]
- A1Q1_06349: 28 kDa golgi family snare protein [K08495]
- A1Q1_06171: hypothetical protein [K08496]
- A1Q1_02827: hypothetical protein [K08501]
- A1Q1_04321: hypothetical protein [K08502]
- A1Q1_01820: hypothetical protein [K08504]
- A1Q1_01947: v-SNARE [K08513]
- A1Q1_05628: vesicle-associated membrane protein [K08515]
- A1Q1_07734: hypothetical protein [K08517]

The pathway described above: SNARE interactions in vesicular transport - Trichosporon asahii var. asahii
KEGG pathway tasa04130
Class: Genetic Information Processing > Folding, sorting and degradation
